Organism: Acinetobacter parvus DSM 16617 = CIP 108168. Proteins placed by automatic annotation (unreviewed entries).

Member: dTDP-4-dehydrorhamnose 3,5-epimerase (EC 5.1.3.13). Genes: F988_00088 (N8RVT7)
  dTDP-4-dehydro-6-deoxy-alpha-D-glucose = dTDP-4-dehydro-beta-L-rhamnose [RHEA:16969]
Member: dTDP-4-dehydrorhamnose reductase (EC 1.1.1.133). Genes: F988_00090 (N8QFW5)
  dTDP-beta-L-rhamnose + NADP(+) = dTDP-4-dehydro-beta-L-rhamnose + NADPH + H(+) [RHEA:21796]

Pathway: dTDP-L-rhamnose biosynthesis (carbohydrate biosynthesis) in Acinetobacter parvus DSM 16617 = CIP 108168.
